A KEGG organism pathway
Organism: Candidatus Cytomitobacter indipagum (Prokaryotes > Bacteria > Alphaproteobacteria > Cytomitobacter)
Derived from the reference map by orthology, which does not show that the pathway is active here.
Only part of this genome's gene assignments is listed here.

## Reactions
- D-Mannose 6-phosphate <=> D-Mannose 1-phosphate (R01818, EC 5.4.2.8). Catalysed by phosphomannomutase: FZC35_00570.

The pathway described above: Fructose and mannose metabolism - Candidatus Cytomitobacter indipagum
KEGG pathway cip00051
Class: Metabolism > Carbohydrate metabolism
